Pathway: Valine, leucine and isoleucine degradation - Haliotis asinina (tropical abalone)
KEGG pathway hasi00280
Organism: Haliotis asinina (tropical abalone) (Eukaryotes > Animals > other Protostomes > Mollusks)
Genes are placed on KEGG's reference pathway by orthology. The organism may not use every step.
Only part of this genome's gene assignments is listed here.
Class: Metabolism > Amino acid metabolism

[Leucine degradation, leucine => acetoacetate + acetyl-CoA (module M00036, complete in this genome)]
1) L-Leucine <=> 4-Methyl-2-oxopentanoate. L-Leucine + 2-Oxoglutarate <=> 4-Methyl-2-oxopentanoate + L-Glutamate (R01090, EC 2.6.1.42). Catalysed by branched-chain amino acid aminotransferase: 137261087.
2) 4-Methyl-2-oxopentanoate + Enzyme N6-(lipoyl)lysine => [Dihydrolipoyllysine-residue (2-methylpropanoyl)transferase] S-(3-methylbutanoyl)dihydrolipoyllysine. 4-Methyl-2-oxopentanoate + Thiamin diphosphate <=> 3-Methyl-1-hydroxybutyl-ThPP + CO2 (R07601, EC 1.2.4.4). Catalysed by 2-oxoisovalerate dehydrogenase E1 component subunit alpha: 137293588; 2-oxoisovalerate dehydrogenase E1 component subunit beta: 137288106. Then: 3-Methyl-1-hydroxybutyl-ThPP + Enzyme N6-(lipoyl)lysine <=> [Dihydrolipoyllysine-residue (2-methylpropanoyl)transferase] S-(3-methylbutanoyl)dihydrolipoyllysine + Thiamin diphosphate (R07602, EC 1.2.4.4). Catalysed by 2-oxoisovalerate dehydrogenase E1 component subunit alpha: 137293588; 2-oxoisovalerate dehydrogenase E1 component subunit beta: 137288106.
3) [Dihydrolipoyllysine-residue (2-methylpropanoyl)transferase] S-(3-methylbutanoyl)dihydrolipoyllysine => 3-Methylbutanoyl-CoA + Enzyme N6-(dihydrolipoyl)lysine. 3-Methylbutanoyl-CoA + Enzyme N6-(dihydrolipoyl)lysine <=> CoA + [Dihydrolipoyllysine-residue (2-methylpropanoyl)transferase] S-(3-methylbutanoyl)dihydrolipoyllysine (R04097, EC 2.3.1.168). Catalysed by 2-oxoisovalerate dehydrogenase E2 component (dihydrolipoyl transacylase): 137290300.
4) Enzyme N6-(dihydrolipoyl)lysine => Enzyme N6-(lipoyl)lysine. Enzyme N6-(dihydrolipoyl)lysine + NAD+ <=> Enzyme N6-(lipoyl)lysine + NADH + H+ (R07618, EC 1.8.1.4). Catalysed by dihydrolipoyl dehydrogenase: 137295533.
5) From the product of step 3: 3-Methylbutanoyl-CoA => 3-Methylcrotonyl-CoA. 3-Methylbutanoyl-CoA + FAD <=> 3-Methylcrotonyl-CoA + FADH2 (R04095, EC 1.3.8.7). Catalysed by acyl-CoA dehydrogenase: 137273830.
6) 3-Methylcrotonyl-CoA => 3-Methylglutaconyl-CoA. ATP + 3-Methylcrotonyl-CoA + HCO3- <=> ADP + Orthophosphate + 3-Methylglutaconyl-CoA (R04138, EC 6.4.1.4). Catalysed by 3-methylcrotonyl-CoA carboxylase alpha subunit: 137256274.
7) 3-Methylglutaconyl-CoA <=> (S)-3-Hydroxy-3-methylglutaryl-CoA. (S)-3-Hydroxy-3-methylglutaryl-CoA <=> 3-Methylglutaconyl-CoA + H2O (R02085, EC 4.2.1.18). Catalysed by methylglutaconyl-CoA hydratase: 137295666.
8) (S)-3-Hydroxy-3-methylglutaryl-CoA => Acetoacetate. (S)-3-Hydroxy-3-methylglutaryl-CoA <=> Acetyl-CoA + Acetoacetate (R01360, EC 4.1.3.4). Catalysed by hydroxymethylglutaryl-CoA lyase: 137277090.

[Propanoyl-CoA metabolism, propanoyl-CoA => succinyl-CoA (module M00741, complete in this genome)]
1) Propanoyl-CoA => (S)-Methylmalonyl-CoA. ATP + Propanoyl-CoA + HCO3- <=> ADP + Orthophosphate + (S)-Methylmalonyl-CoA (R01859, EC 6.4.1.3). Catalysed by propionyl-CoA carboxylase alpha subunit: 137281278; propionyl-CoA carboxylase beta subunit: 137281598.
2) (S)-Methylmalonyl-CoA <=> (R)-Methylmalonyl-CoA. (R)-Methylmalonyl-CoA <=> (S)-Methylmalonyl-CoA (R02765, EC 5.1.99.1). Catalysed by methylmalonyl-CoA/ethylmalonyl-CoA epimerase: 137279179.
3) (R)-Methylmalonyl-CoA <=> Succinyl-CoA (R00833, EC 5.4.99.2). Catalysed by methylmalonyl-CoA mutase: 137281844.

[Further reactions]
* 3-Methyl-2-oxobutanoic acid + Thiamin diphosphate => 2-Methyl-1-hydroxypropyl-ThPP. 3-Methyl-2-oxobutanoic acid + Thiamin diphosphate <=> 2-Methyl-1-hydroxypropyl-ThPP + CO2 (R07599, EC 1.2.4.4). Catalysed by 2-oxoisovalerate dehydrogenase E1 component subunit alpha: 137293588; 2-oxoisovalerate dehydrogenase E1 component subunit beta: 137288106.
* 2-Methyl-1-hydroxypropyl-ThPP + Enzyme N6-(lipoyl)lysine <=> [Dihydrolipoyllysine-residue (2-methylpropanoyl)transferase] S-(2-methylpropanoyl)dihydrolipoyllysine + Thiamin diphosphate (R07600, EC 1.2.4.4). Catalysed by 2-oxoisovalerate dehydrogenase E1 component subunit alpha: 137293588; 2-oxoisovalerate dehydrogenase E1 component subunit beta: 137288106.
* (S)-3-Methyl-2-oxopentanoic acid + Thiamin diphosphate => 2-Methyl-1-hydroxybutyl-ThPP. (S)-3-Methyl-2-oxopentanoic acid + Thiamin diphosphate <=> 2-Methyl-1-hydroxybutyl-ThPP + CO2 (R07603, EC 1.2.4.4). Catalysed by 2-oxoisovalerate dehydrogenase E1 component subunit alpha: 137293588; 2-oxoisovalerate dehydrogenase E1 component subunit beta: 137288106.
* Enzyme N6-(lipoyl)lysine + 2-Methyl-1-hydroxybutyl-ThPP => [Dihydrolipoyllysine-residue (2-methylpropanoyl)transferase] S-(2-methylbutanoyl)dihydrolipoyllysine + Thiamin diphosphate. 2-Methyl-1-hydroxybutyl-ThPP + Enzyme N6-(lipoyl)lysine <=> [Dihydrolipoyllysine-residue (2-methylpropanoyl)transferase] S-(2-methylbutanoyl)dihydrolipoyllysine + Thiamin diphosphate (R07604, EC 1.2.4.4). Catalysed by 2-oxoisovalerate dehydrogenase E1 component subunit alpha: 137293588; 2-oxoisovalerate dehydrogenase E1 component subunit beta: 137288106.
* [Dihydrolipoyllysine-residue (2-methylpropanoyl)transferase] S-(2-methylbutanoyl)dihydrolipoyllysine => (S)-2-Methylbutanoyl-CoA + Enzyme N6-(dihydrolipoyl)lysine. (S)-2-Methylbutanoyl-CoA + Enzyme N6-(dihydrolipoyl)lysine <=> CoA + [Dihydrolipoyllysine-residue (2-methylpropanoyl)transferase] S-(2-methylbutanoyl)dihydrolipoyllysine (R03174, EC 2.3.1.168). Catalysed by 2-oxoisovalerate dehydrogenase E2 component (dihydrolipoyl transacylase): 137290300.
* (S)-2-Methylbutanoyl-CoA => 2-Methylbut-2-enoyl-CoA. (S)-2-Methylbutanoyl-CoA + Acceptor <=> 2-Methylbut-2-enoyl-CoA + Reduced acceptor (R03172, EC 1.3.8.1, 1.3.8.5, 1.3.8.7). Catalysed by butyryl-CoA dehydrogenase: 137296297; acyl-CoA dehydrogenase: 137273830; short-chain 2-methylacyl-CoA dehydrogenase: 137265670.
* 2-Methylbut-2-enoyl-CoA => (2S,3S)-3-Hydroxy-2-methylbutanoyl-CoA. (2S,3S)-3-Hydroxy-2-methylbutanoyl-CoA <=> 2-Methylbut-2-enoyl-CoA + H2O (R04204, EC 4.2.1.17). Catalysed by enoyl-CoA hydratase: 137283449; enoyl-CoA hydratase / 3-hydroxyacyl-CoA dehydrogenase / 3,2-trans-enoyl-CoA isomerase: 137256337; enoyl-CoA hydratase / long-chain 3-hydroxyacyl-CoA dehydrogenase: 137291767.
* (2S,3S)-3-Hydroxy-2-methylbutanoyl-CoA <=> 2-Methylacetoacetyl-CoA. (2S,3S)-3-Hydroxy-2-methylbutanoyl-CoA + NAD+ <=> 2-Methylacetoacetyl-CoA + NADH + H+ (R04203, EC 1.1.1.178, 1.1.1.35). Catalysed by 3-hydroxyacyl-CoA dehydrogenase: 137283594; enoyl-CoA hydratase / 3-hydroxyacyl-CoA dehydrogenase / 3,2-trans-enoyl-CoA isomerase: 137256337; 3-hydroxyacyl-CoA dehydrogenase / 3-hydroxy-2-methylbutyryl-CoA dehydrogenase: 137297096.
* 2-Methylacetoacetyl-CoA => Propanoyl-CoA + Acetyl-CoA. Propanoyl-CoA + Acetyl-CoA <=> CoA + 2-Methylacetoacetyl-CoA (R00927, EC 2.3.1.16). Catalysed by acetyl-CoA acyltransferase 2: 137262308; acetyl-CoA acyltransferase: 137291769; acetyl-CoA acyltransferase 1: 137255629.
* Acetyl-CoA <=> Acetoacetyl-CoA. 2 Acetyl-CoA <=> CoA + Acetoacetyl-CoA (R00238, EC 2.3.1.16, 2.3.1.9). Catalysed by acetyl-CoA C-acetyltransferase: 137286152, 137286965; acetyl-CoA acyltransferase 2: 137262308; acetyl-CoA acyltransferase: 137291769; acetyl-CoA acyltransferase 1: 137255629.
* Acetyl-CoA + Acetoacetyl-CoA => (S)-3-Hydroxy-3-methylglutaryl-CoA. (S)-3-Hydroxy-3-methylglutaryl-CoA + CoA <=> Acetyl-CoA + H2O + Acetoacetyl-CoA (R01978, EC 2.3.3.10). Catalysed by hydroxymethylglutaryl-CoA synthase: 137291559.
* [Dihydrolipoyllysine-residue (2-methylpropanoyl)transferase] S-(2-methylpropanoyl)dihydrolipoyllysine => 2-Methylpropanoyl-CoA + Enzyme N6-(dihydrolipoyl)lysine. 2-Methylpropanoyl-CoA + Enzyme N6-(dihydrolipoyl)lysine <=> CoA + [Dihydrolipoyllysine-residue (2-methylpropanoyl)transferase] S-(2-methylpropanoyl)dihydrolipoyllysine (R02662, EC 2.3.1.168). Catalysed by 2-oxoisovalerate dehydrogenase E2 component (dihydrolipoyl transacylase): 137290300.
* 2-Methylpropanoyl-CoA => 2-Methylprop-2-enoyl-CoA. 2-Methylpropanoyl-CoA + Acceptor <=> 2-Methylprop-2-enoyl-CoA + Reduced acceptor (R02661, EC 1.3.8.1, 1.3.8.5, 1.3.8.7). Catalysed by butyryl-CoA dehydrogenase: 137296297; acyl-CoA dehydrogenase: 137273830; short-chain 2-methylacyl-CoA dehydrogenase: 137265670.
* 2-Methylprop-2-enoyl-CoA => (S)-3-Hydroxyisobutyryl-CoA. 2-Methylprop-2-enoyl-CoA + H2O <=> (S)-3-Hydroxyisobutyryl-CoA (R04224, EC 4.2.1.17). Catalysed by enoyl-CoA hydratase: 137283449; enoyl-CoA hydratase / 3-hydroxyacyl-CoA dehydrogenase / 3,2-trans-enoyl-CoA isomerase: 137256337; enoyl-CoA hydratase / long-chain 3-hydroxyacyl-CoA dehydrogenase: 137291767.
* (S)-3-Hydroxyisobutyryl-CoA => (S)-3-Hydroxyisobutyrate. (S)-3-Hydroxyisobutyryl-CoA + H2O <=> CoA + (S)-3-Hydroxyisobutyrate (R05064, EC 3.1.2.4). Catalysed by 3-hydroxyisobutyryl-CoA hydrolase: 137254682.
* (S)-3-Hydroxyisobutyrate <=> (S)-Methylmalonate semialdehyde. (S)-3-Hydroxyisobutyrate + NAD+ <=> (S)-Methylmalonate semialdehyde + NADH + H+ (R05066, EC 1.1.1.31). Catalysed by 3-hydroxyisobutyrate dehydrogenase: 137297694.
* (S)-Methylmalonate semialdehyde => Methylmalonate. (S)-Methylmalonate semialdehyde + NAD+ + H2O <=> Methylmalonate + NADH + H+ (R03869, EC 1.2.1.3). Catalysed by aldehyde dehydrogenase (NAD+): 137278664; aldehyde dehydrogenase family 9 member A1: 137256118; aldehyde dehydrogenase family 7 member A1: 137278564.
* Methylmalonate => (R)-Methylmalonyl-CoA. Methylmalonate + CoA + ATP <=> (R)-Methylmalonyl-CoA + AMP + Diphosphate (R03383, EC 6.2.1.-). Catalysed by malonyl-CoA/methylmalonyl-CoA synthetase: 137259063.
* 3-Methylcrotonyl-CoA <=> 3-Hydroxyisovaleryl-CoA. 3-Hydroxyisovaleryl-CoA <=> 3-Methylcrotonyl-CoA + H2O (R04137, EC 4.2.1.17). Catalysed by enoyl-CoA hydratase: 137283449; enoyl-CoA hydratase / 3-hydroxyacyl-CoA dehydrogenase / 3,2-trans-enoyl-CoA isomerase: 137256337; enoyl-CoA hydratase / long-chain 3-hydroxyacyl-CoA dehydrogenase: 137291767.
* Acetoacetate <=> Acetoacetyl-CoA. Succinyl-CoA + Acetoacetate <=> Succinate + Acetoacetyl-CoA (R00410, EC 2.8.3.5). Catalysed by 3-oxoacid CoA-transferase: 137291852.
* Acetoacetate => Acetoacetyl-CoA. ATP + Acetoacetate + CoA <=> AMP + Diphosphate + Acetoacetyl-CoA (R01357, EC 6.2.1.16). Catalysed by acetoacetyl-CoA synthetase: 137257179.
* L-Valine <=> 3-Methyl-2-oxobutanoic acid. L-Valine + 2-Oxoglutarate <=> 3-Methyl-2-oxobutanoic acid + L-Glutamate (R01214, EC 2.6.1.42). Catalysed by branched-chain amino acid aminotransferase: 137261087.
* (R)-3-Amino-2-methylpropanoate <=> 2-Methyl-3-oxopropanoate. (R)-3-Amino-2-methylpropanoate + Pyruvate <=> 2-Methyl-3-oxopropanoate + L-Alanine (R02050, EC 2.6.1.40). Catalysed by alanine-glyoxylate transaminase / (R)-3-amino-2-methylpropionate-pyruvate transaminase: 137258043.
* 2-Methyl-3-oxopropanoate => Propanoyl-CoA. 2-Methyl-3-oxopropanoate + CoA + NAD+ <=> Propanoyl-CoA + CO2 + NADH + H+ (R00922, EC 1.2.1.27). Catalysed by malonate-semialdehyde dehydrogenase (acetylating) / methylmalonate-semialdehyde dehydrogenase: 137295129.
* L-Isoleucine => (S)-3-Methyl-2-oxopentanoic acid. L-Isoleucine + H2O + Oxygen <=> (S)-3-Methyl-2-oxopentanoic acid + Ammonia + Hydrogen peroxide (R02197, EC 1.4.3.2). Catalysed by L-amino-acid oxidase: 137284292, 137285151.
* L-Isoleucine <=> (S)-3-Methyl-2-oxopentanoic acid. L-Isoleucine + 2-Oxoglutarate <=> (S)-3-Methyl-2-oxopentanoic acid + L-Glutamate (R02199, EC 2.6.1.42). Catalysed by branched-chain amino acid aminotransferase: 137261087.
* L-3-Aminoisobutanoate <=> (S)-Methylmalonate semialdehyde. L-3-Aminoisobutanoate + 2-Oxoglutarate <=> (S)-Methylmalonate semialdehyde + L-Glutamate (R04188, EC 2.6.1.22). Catalysed by 4-aminobutyrate aminotransferase / (S)-3-amino-2-methylpropionate transaminase: 137284616.

[Modules complete in this genome]
* Leucine degradation, leucine => acetoacetate + acetyl-CoA (M00036)
* Propanoyl-CoA metabolism, propanoyl-CoA => succinyl-CoA (M00741)
